# RNA processing > RNA modification > methylthiolation > tRNA methylthiotransferase

Organism: Oryza sativa Kitaake
Source: MapMan bin assignment (PLAZA 5.0)

Genes assigned to this bin (1):
- OsKitaake04g134700

Identifier: 16.5.6.1
Parent bin: RNA processing > RNA modification > methylthiolation
